One subsystem of EMBL GEMs Arcobacter lekithochrous LFT 1 7, a genome-scale metabolic model of Arcobacter lekithochrous LFT 1 7: 4 reactions and 3 genes.
The model file names no subsystems; reactions are grouped by the subsystem or pathway that their identifiers have in BiGG, VMH, KEGG or MetaCyc, so a group may be only a fragment of its pathway.

1. Adenylate kinase (d form)
   DAMP + DATP <-> 2 DADP  (cytosol)
   Genes: WP_071625691.1

2. Adenylate kinase
   CMP + CTP <-> 2 CDP  (cytosol)
   Genes: WP_071625691.1

3. Adenylate kinase
   CTP + DCMP <-> CDP + DCDP  (cytosol)
   Genes: WP_071625691.1

4. Sulfate adenylyltransferase, EC 2.7.7.4
   ATP + H+ + Sulfate -> Adenosine 5'-phosphosulfate + Diphosphate  (cytosol)
   Genes: WP_071626526.1 and WP_071626810.1

Genes: WP_071625691.1, WP_071626526.1, WP_071626810.1

Subsystem: Nucleotides